L-lysine degradation via saccharopine pathway in Saccharomyces pastorianus

Class: Amino-acid degradation. Proteins placed by automatic annotation (unreviewed entries).

Other members. Genes: KGD2_1 (GRS66_000890, A0A6C1DNR1), KGD2_2 (GRS66_005949, A0A6C1E4M3)
